Pathway: Cobalamin transport and metabolism - Croceicoccus marinus
KEGG pathway cman04980
Organism: Croceicoccus marinus (Prokaryotes > Bacteria > Alphaproteobacteria > Croceicoccus)
Derived from the reference map by orthology, which does not show that the pathway is active here.
Class: Organismal Systems > Digestive system

Interactions and regulation (reference wiring, genes placed by orthology):
- Key: -> activation, -| inhibition, => induced expression, =| repressed expression, --- binding, -+- dissociation, ..> indirect effect, -/- lost interaction, ... state change.
- A9D14_12580 [MMAB] -> Cob(II)alamin (binding/association)
- Cobamide coenzyme -> A9D14_02395 [MUT]

Genes:
- A9D14_12580: ATP:cob(I)alamin adenosyltransferase [K00798; EC 2.5.1.17]
- A9D14_02395: methylmalonyl-CoA mutase [K01847; EC 5.4.99.2]
- A9D14_12265: methionine synthase [K00548; EC 2.1.1.13]
- A9D14_12270: 5-methyltetrahydrofolate--homocysteine methyltransferase [K00548; EC 2.1.1.13]
